Medicarpin biosynthesis

Organism: Oryza barthii
Source: Plant Reactome R-OBA-1119453; GO: flavonoid phytoalexin biosynthetic process (GO:0009716)

Inferred computationally, by protein orthology, from the curated rice pathway; names of forms and residue numbers follow that pathway's proteins.

Part of: Secondary metabolism

Steps:

Step 1. 2-hydroxyformononetin+NADPH->(-)-vestitone+NADP+
Equation: 2-hydroxyformononetin + NADPH + H+ → (-)-vestitone + NADP+
Takes place in: cytosol
Catalyst: 2'-hydroxyisoflavone reductase, 2'-hydroxyisoflavone reductase activity (EC 1.3.1.45)
Where:
  2'-hydroxyisoflavone reductase = any of OBART01G00440, OBART01G00450

Members (2): OBART01G00440, OBART01G00450